S-adenosyl-L-methionine biosynthesis

Organism: Zea mays NC350
Source: MaizeGDB_E2P2_NC350 E2P2 pathway table (computationally predicted pathway/genome database)

Identifier: SAM-PWY
Synonyms: S-adenosylmethionine biosynthesis
Pathway class: S-adenosyl-L-methionine Biosynthesis
Part of: L-methionine salvage cycle II (plants)
Linked pathways: L-methionine -> L-methionine biosynthesis I
Evidence in the reference record: experimental

Summary (from the reference record of this pathway):
The biosynthesis of S-adenosylmethionine (SAM), an important methyl donor, is from methionine. The condensation of methionine and ATP results in a positively charged and thus active sulfonium ion in SAM, and consequently the bounded methyl group can be easily transferred to methyl acceptors.

Steps:
1. ATP + L-methionine + H2O => S-adenosyl-L-methionine + phosphate + diphosphate (EC 2.5.1.6; S-ADENMETSYN-RXN)
   enzyme: methionine adenosyltransferase, encoded by Zm00036ab134760, Zm00036ab265780, Zm00036ab342410, Zm00036ab350780, Zm00036ab365840, Zm00036ab430030

Genes (6): Zm00036ab134760, Zm00036ab265780, Zm00036ab342410, Zm00036ab350780, Zm00036ab365840, Zm00036ab430030
